Photosynthesis > photophosphorylation > photosystem II > assembly > regulatory protein (Psb28)
Elaeis guineensis, MapMan bin assignment (PLAZA 5.0)

Identifier: 1.1.1.3.9
Parent bin: Photosynthesis > photophosphorylation > photosystem II > assembly

Genes assigned to this bin (1):
- p5.00_sc00185_p0015
